Organism: Micromonospora radicis. Proteins placed by automatic annotation (unreviewed entries).

Sub-pathway: S-adenosyl-L-methionine from L-methionine
Step 1 of 1: methionine adenosyltransferase (EC 2.5.1.6). Genes: metK (D2L64_14405, A0A418MTT0)
  L-methionine + ATP + H2O = S-adenosyl-L-methionine + phosphate + diphosphate [RHEA:21080]

Pathway: S-adenosyl-L-methionine biosynthesis (amino-acid biosynthesis) in Micromonospora radicis.
